Inositol phosphate metabolism - Salinicoccus halodurans
KEGG pathway shv00562
Organism: Salinicoccus halodurans (Prokaryotes > Bacteria > Bacilli > Salinicoccus)
Derived from the reference map by orthology, which does not show that the pathway is active here.
Class: Metabolism > Carbohydrate metabolism

## Reactions
- 1D-myo-Inositol 3-phosphate => myo-Inositol. 1D-myo-Inositol 3-phosphate + H2O <=> myo-Inositol + Orthophosphate (R01187, EC 3.1.3.25). Catalysed by myo-inositol-1(or 4)-monophosphatase: AAT16_05235.
- Inositol 1-phosphate => myo-Inositol. Inositol 1-phosphate + H2O <=> myo-Inositol + Orthophosphate (R01185, EC 3.1.3.25). Catalysed by myo-inositol-1(or 4)-monophosphatase: AAT16_05235.
- 2,4,6/3,5-Pentahydroxycyclohexanone <=> 3D-3,5/4-Trihydroxycyclohexane-1,2-dione. 2,4,6/3,5-Pentahydroxycyclohexanone <=> 3D-3,5/4-Trihydroxycyclohexane-1,2-dione + H2O (R02782, EC 4.2.1.44). Catalysed by inosose dehydratase: AAT16_11390.
- Glycerone phosphate => D-Glyceraldehyde 3-phosphate. D-Glyceraldehyde 3-phosphate <=> Glycerone phosphate (R01015, EC 5.3.1.1). Catalysed by triosephosphate isomerase (TIM): tpiA (AAT16_02780).
- myo-Inositol 4-phosphate => myo-Inositol. myo-Inositol 4-phosphate + H2O <=> myo-Inositol + Orthophosphate (R01186, EC 3.1.3.25). Catalysed by myo-inositol-1(or 4)-monophosphatase: AAT16_05235.
- scyllo-Inositol <=> 2,4,6/3,5-Pentahydroxycyclohexanone. scyllo-Inositol + NADP+ <=> 2,4,6/3,5-Pentahydroxycyclohexanone + NADPH + H+ (R09954, EC 1.1.1.-). Catalysed by scyllo-inositol 2-dehydrogenase (NADP+): AAT16_12075.
